Glycine cleavage in Desulfoscipio gibsoniae DSM 7213

Genome GCF_000233715.2 (Clostridia); 1 of 5 orthologous groups present.

- Lpd, Dihydrolipoyl dehydrogenase (COG1249; EC 1.8.1.4): DESGI_RS12940 (WP_006521842.1, 674 aa)
  N(6)-[(R)-dihydrolipoyl]-L-lysyl-[protein] + NAD(+) = N(6)-[(R)-lipoyl]-L-lysyl-[protein] + NADH + H(+)
Not found in this genome: GcvP1 (COG0403), GcvP2 (COG1003), GcvT (COG0404), GcvH (COG0509)
